Organism: Undibacterium parvum DSM 23061, genome GCF_003955735.1 (Betaproteobacteria); 23 of 27 orthologous groups of one pathway present.

- FimT, Type IV pilus assembly protein FimT or FimU (COG4970): EJN92_RS01385 (WP_227869650.1, 159 aa), EJN92_RS04480 (WP_126126715.1, 184 aa), EJN92_RS08645 (WP_170174933.1, 149 aa)
- GspC, Type II secretion system/type IV pili GspC/PulC/PilP protein, contains PDZ domain (COG3031): EJN92_RS01335 (WP_126126184.1, 184 aa)
- GspD, Type II/type III secretion systems/type IV pilus secretin GspD/PulD/PilQ/YscC/InvG/EscC/HrcC,GspD/ SctC family (COG1450): EJN92_RS01350 (WP_126126187.1, 708 aa), EJN92_RS05485 (WP_126126886.1, 572 aa)
- GspE, Type II secretion system/type IV pilus assembly ATPase GspE/PulE/PilB (COG2804): EJN92_RS01345 (WP_126126186.1, 476 aa), EJN92_RS05440 (WP_170174874.1, 583 aa), EJN92_RS05550 (WP_126126897.1, 567 aa), EJN92_RS09850 (WP_170174890.1, 704 aa), EJN92_RS10480 (WP_126127771.1, 563 aa), EJN92_RS13630 (WP_126128334.1, 576 aa), EJN92_RS16130 (WP_126128760.1, 574 aa), EJN92_RS16695 (WP_126128852.1, 593 aa)
- GspF, Type II secretion system/type IV pilus membrane platform protein GspF/PulF/PilC (COG1459): EJN92_RS01340 (WP_126126185.1, 406 aa), EJN92_RS02375 (WP_126126359.1, 328 aa), EJN92_RS05545 (WP_126126896.1, 409 aa), EJN92_RS10485 (WP_126127772.1, 398 aa), EJN92_RS13625 (WP_126128333.1, 410 aa), EJN92_RS16125 (WP_126128759.1, 401 aa)
- GspL, Type II secretion system/type IV pilus alignment protein GspL/PulL/PilM (COG4972): EJN92_RS05195 (WP_126126833.1, 359 aa), EJN92_RS05505 (WP_126126889.1, 316 aa)
- GspM, Type II secretion system/type IV pilus alignment protein GspM/PulM/PilN (COG3166): EJN92_RS05190 (WP_126126832.1, 210 aa), EJN92_RS16140 (WP_227869579.1, 183 aa)
- GspN, Type II secretion system protein GspN/PulN (COG6001): EJN92_RS01355 (WP_126126188.1, 259 aa)
- GspO, Type II secretion system/type IV prepilin peptidase GspO/PulO/PilD (COG1989): EJN92_RS13620 (WP_227869833.1, 268 aa)
- GspO, Type II secretion system/type IV prepilin peptidase GspO/PulO/PilD (COG2165): EJN92_RS01380 (WP_126126193.1, 137 aa), EJN92_RS01390 (WP_265415629.1, 128 aa), EJN92_RS05520 (WP_126126891.1, 279 aa), EJN92_RS05530 (WP_126126893.1, 157 aa), EJN92_RS05705 (WP_227869722.1, 148 aa), EJN92_RS10440 (WP_126127763.1, 199 aa), EJN92_RS10445 (WP_126127764.1, 131 aa), EJN92_RS10450 (WP_126127765.1, 161 aa), EJN92_RS10490 (WP_126127773.1, 149 aa), EJN92_RS16120 (WP_126128758.1, 151 aa), EJN92_RS16160 (WP_126128765.1, 171 aa), EJN92_RS16165 (WP_227869580.1, 150 aa), EJN92_RS21985 (WP_126126895.1, 156 aa)
- ComE, Type II secretion system/DNA uptake membrane channel ComE/HofQ (COG4796): EJN92_RS05175 (WP_126126830.1, 715 aa), EJN92_RS10455 (WP_126127766.1, 639 aa), EJN92_RS16155 (WP_126128764.1, 804 aa)
- PulJ, Type II secretion system protein PulJ/XcpW (COG4795): EJN92_RS01375 (WP_126126192.1, 212 aa)
- PilO, Type II secretion system/type IV pilus alignment protein PilO (COG3167): EJN92_RS05185 (WP_126126831.1, 219 aa)
- FimV, Type IV pilus assembly protein FimV (COG3170): EJN92_RS01160 (WP_227869645.1, 928 aa)
- PilA, Type IV pilus major pilin PilA (COG4969): EJN92_RS20875 (WP_227869857.1, 137 aa)
- PilE, Type IV pilus minor pilin/pseudopilin PilE (COG4968): EJN92_RS02570 (WP_126129727.1, 158 aa), EJN92_RS04475 (WP_126126714.1, 152 aa), EJN92_RS08665 (WP_126129849.1, 134 aa)
- PilF, Type IV pilus assembly pilotin PilF, contains TPR repeats (COG3063): EJN92_RS00585 (WP_227869637.1, 266 aa), EJN92_RS04335 (WP_126126689.1, 458 aa), EJN92_RS04905 (WP_126126787.1, 595 aa), EJN92_RS06230 (WP_126127014.1, 779 aa), EJN92_RS10555 (WP_227869802.1, 930 aa), EJN92_RS17285 (WP_126128955.1, 383 aa)
- PilJ, PilJ domain of type IV pilus chemoreceptor PilJ (COG6004): EJN92_RS00755 (WP_126126087.1, 265 aa), EJN92_RS12040 (WP_126128047.1, 276 aa)
- PilT, Type IV pilus retraction ATPase PilT/PilU (COG2805): EJN92_RS07100 (WP_126129824.1, 378 aa), EJN92_RS13365 (WP_126128287.1, 347 aa)
- PilV, Type IV pilus minor pilin/pseudopilin PilV (COG4967): EJN92_RS04455 (WP_126126711.1, 190 aa), EJN92_RS05525 (WP_126126892.1, 193 aa), EJN92_RS08650 (WP_157984333.1, 174 aa)
- PilW, Type IV pilus minor pilin/pseudopilin PilW (COG4966): EJN92_RS04460 (WP_227869706.1, 349 aa), EJN92_RS08655 (WP_227869770.1, 251 aa)
- PilX, Type IV pilus assembly protein PilX (COG4726): EJN92_RS04465 (WP_126126712.1, 215 aa), EJN92_RS05515 (WP_194074970.1, 163 aa), EJN92_RS08660 (WP_126127444.1, 170 aa)
- PilY1, Type IV pilus tip-associated adhesin PilY1 (COG3419): EJN92_RS04470 (WP_157984309.1, 1294 aa), EJN92_RS08640 (WP_126127442.1, 1044 aa)
Not found in this genome: EpsS (COG6003), GspS (COG6002), PilX2 (COG6006), PilY2 (COG6005)

Pathway or system: Type II secretion/Type IV pili.
